A KEGG organism pathway
Organism: Halopseudomonas sp. SMJS2 (Prokaryotes > Bacteria > other Gammaproteobacteria > Halopseudomonas)
The steps and any description are KEGG's general ones. This genome's genes are matched to them by orthology.

[Reactions]
L-Aspartate => 4-Phospho-L-aspartate. ATP + L-Aspartate <=> ADP + 4-Phospho-L-aspartate (R00480, EC 2.7.2.4). Catalysed by aspartate kinase: QAO71_05575, QAO71_11080.
Sulfate => Adenylyl sulfate. ATP + Sulfate <=> Diphosphate + Adenylyl sulfate (R00529, EC 2.7.7.4). Catalysed by bifunctional enzyme CysN/CysC: cysN (QAO71_03250), cysN (QAO71_12685); sulfate adenylyltransferase subunit 2: cysD (QAO71_03245).
Pyruvate + L-Aspartate 4-semialdehyde => (2S,4S)-4-Hydroxy-2,3,4,5-tetrahydrodipicolinate. L-Aspartate 4-semialdehyde + Pyruvate <=> (2S,4S)-4-Hydroxy-2,3,4,5-tetrahydrodipicolinate + H2O (R10147, EC 4.3.3.7). Catalysed by 4-hydroxy-tetrahydrodipicolinate synthase: dapA (QAO71_11895).
(2S,4S)-4-Hydroxy-2,3,4,5-tetrahydrodipicolinate => 2,3,4,5-Tetrahydrodipicolinate. 2,3,4,5-Tetrahydrodipicolinate + NAD+ + H2O <=> (2S,4S)-4-Hydroxy-2,3,4,5-tetrahydrodipicolinate + NADH + H+ (R04198, EC 1.17.1.8). Catalysed by 4-hydroxy-tetrahydrodipicolinate reductase: dapB (QAO71_02065).
(2S,4S)-4-Hydroxy-2,3,4,5-tetrahydrodipicolinate => 2,3,4,5-Tetrahydrodipicolinate. 2,3,4,5-Tetrahydrodipicolinate + NADP+ + H2O <=> (2S,4S)-4-Hydroxy-2,3,4,5-tetrahydrodipicolinate + NADPH + H+ (R04199, EC 1.17.1.8). Catalysed by 4-hydroxy-tetrahydrodipicolinate reductase: dapB.

[Other genes on the map]
asd (QAO71_09220): (GenBank) aspartate-semialdehyde dehydrogenase [K00133; EC 1.2.1.11]

This pathway is Monobactam biosynthesis - Halopseudomonas sp. SMJS2.
KEGG pathway hasm00261
Class: Metabolism > Biosynthesis of other secondary metabolites
